Protein homeostasis > ubiquitin-proteasome system > 26S proteasome > 20S core particle > beta-type components > component beta type-3
Setaria viridis, MapMan bin assignment (PLAZA 5.0)

Identifier: 19.2.5.1.2.3
Parent bin: Protein homeostasis > ubiquitin-proteasome system > 26S proteasome > 20S core particle > beta-type components

Genes assigned to this bin (2):
- LOC117854208 (proteasome subunit beta type-3)
- LOC117855190 (proteasome subunit beta type-3)
